EMBL GEMs Chitinophaga terrae Kim and Jung 2007 DSM 23920: Arginine and proline metabolism
Organism: Chitinophaga terrae Kim and Jung 2007 DSM 23920
26 reactions and 23 genes.
The model file names no subsystems; reactions are grouped by the subsystem or pathway that their identifiers have in BiGG, VMH, KEGG or MetaCyc, so a group may be only a fragment of its pathway.

reaction | equation | compartment | EC | gene rule | PMID
Acetylornithine deacetylase | N2-Acetyl-L-ornithine + H2O → Acetate + Ornithine | cytosol | 3.5.1.16 | WP_089763183.1 | -
Ornithine carbamoyltransferase | Carbamoyl phosphate + Ornithine ⇌ L-Citrulline + H+ + Phosphate | cytosol | 2.1.3.3 | WP_089763185.1 | -
Argininosuccinate synthase | L-Aspartate + ATP + L-Citrulline → AMP + N(omega)-(L-Arginino)succinate + H+ + Diphosphate | cytosol | 6.3.4.5 | WP_089763182.1 or WP_089763267.1 | -
Argininosuccinate lyase | N(omega)-(L-Arginino)succinate ⇌ L-Arginine + Fumarate | cytosol | 4.3.2.1 | WP_089763182.1 | -
Arginine decarboxylase | L-Arginine + H+ → Agmatine + CO2 | cytosol | 4.1.1.19 | WP_089757596.1 | -
Agmatinase | Agmatine + H2O → Putrescine + Urea | cytosol | 3.5.3.11 | WP_089759449.1 | -
Putrescine Transaminase | 2-Oxoglutarate + Putrescine → 4-Aminobutanal + L-Glutamate | cytosol | 2.6.1.82 | - | -
Aminobutyraldehyde dehydrogenase | 4-Aminobutanal + H2O + Nicotinamide adenine dinucleotide → 4-Aminobutanoate + 2 H+ + Nicotinamide adenine dinucleotide - reduced | cytosol | 1.2.1.3 | WP_089764054.1 | -
4-aminobutyrate transaminase | 4-Aminobutanoate + 2-Oxoglutarate → L-Glutamate + Succinic semialdehyde | cytosol | 2.6.1.19 | WP_089761825.1 | -
N-acetylglutamate synthase | Acetyl-CoA + L-Glutamate → N-Acetyl-L-glutamate + Coenzyme A + H+ | cytosol | 2.3.1.1 | - | -
Acetylglutamate kinase | N-Acetyl-L-glutamate + ATP → N-Acetyl-L-glutamyl 5-phosphate + ADP | cytosol | 2.7.2.8 | WP_089763184.1 | -
N-acetyl-g-glutamyl-phosphate reductase | N-Acetyl-L-glutamate 5-semialdehyde + Nicotinamide adenine dinucleotide phosphate + Phosphate ⇌ N-Acetyl-L-glutamyl 5-phosphate + H+ + Nicotinamide adenine dinucleotide phosphate - reduced | cytosol | 1.2.1.38 | WP_089763187.1 | -
Acetylornithine transaminase | N2-Acetyl-L-ornithine + 2-Oxoglutarate ⇌ N-Acetyl-L-glutamate 5-semialdehyde + L-Glutamate | cytosol | 2.6.1.11 | WP_089763186.1 or WP_089763912.1 | -
N-acetylornithine deacetylase | N-Acetyl-L-glutamate 5-semialdehyde + H2O → Acetate + L-Glutamate 5-semialdehyde | cytosol | - | WP_089763183.1 | -
L-glutamate 5-semialdehyde dehydratase (spontaneous) | L-Glutamate 5-semialdehyde → 1-Pyrroline-5-carboxylate + H+ + H2O | cytosol | - | none (spontaneous) | -
1-pyrroline-5-carboxylate dehydrogenase | 1-Pyrroline-5-carboxylate + 2 H2O + Nicotinamide adenine dinucleotide → L-Glutamate + H+ + Nicotinamide adenine dinucleotide - reduced | cytosol | 1.5.1.12 | WP_089760914.1 or WP_089764948.1 | -
Glutamate 5-kinase | ATP + L-Glutamate → ADP + L-Glutamate 5-phosphate | cytosol | 2.7.2.11 | WP_089765734.1 | -
Glutamate-5-semialdehyde dehydrogenase | L-Glutamate 5-phosphate + H+ + Nicotinamide adenine dinucleotide phosphate - reduced → L-Glutamate 5-semialdehyde + Nicotinamide adenine dinucleotide phosphate + Phosphate | cytosol | 1.2.1.41 | WP_089765687.1 | -
Glutamate 5 semialdehyde dehydrogenase | L-Glutamate 5-phosphate + H+ + Nicotinamide adenine dinucleotide - reduced → L-Glutamate 5-semialdehyde + Nicotinamide adenine dinucleotide + Phosphate | cytosol | 1.2.1.41 | WP_089765687.1 | -
Pyrroline-5-carboxylate reductase | 1-Pyrroline-5-carboxylate + 2 H+ + Nicotinamide adenine dinucleotide phosphate - reduced → Nicotinamide adenine dinucleotide phosphate + L-Proline | cytosol | 1.5.1.2 | WP_089764721.1 | -
Proline dehydrogenase | Flavin adenine dinucleotide oxidized + L-Proline → 1-Pyrroline-5-carboxylate + Flavin adenine dinucleotide reduced + H+ | cytosol | 1.5.99.8 | WP_089764948.1 | -
Pyrroline-5-carboxylate reductase(nadh) | 1-Pyrroline-5-carboxylate + 2 H+ + Nicotinamide adenine dinucleotide - reduced → Nicotinamide adenine dinucleotide + L-Proline | cytosol | 1.5.99.8 | WP_089764721.1 | -
Gamma-hydroxybutyrate dehydrogenase (NADH) | H+ + Nicotinamide adenine dinucleotide - reduced + Succinic semialdehyde ⇌ Gamma-hydroxybutyrate + Nicotinamide adenine dinucleotide | cytosol | 1.1.1.61 | WP_089759200.1 | -
Succinate-semialdehyde dehydrogenase (NAD) | H2O + Nicotinamide adenine dinucleotide + Succinic semialdehyde → 2 H+ + Nicotinamide adenine dinucleotide - reduced + Succinate | cytosol | 1.2.1.24 | WP_089761304.1 or WP_089764916.1 | -
Succinate-semialdehyde dehydrogenase (NADP) | H2O + Nicotinamide adenine dinucleotide phosphate + Succinic semialdehyde → 2 H+ + Nicotinamide adenine dinucleotide phosphate - reduced + Succinate | cytosol | 1.2.1.79 | WP_089761304.1 or WP_089763809.1 or WP_089764916.1 | -
Carbamoyl-phosphate synthase (glutamine-hydrolysing) | 2 ATP + L-Glutamine + H2O + Bicarbonate → 2 ADP + Carbamoyl phosphate + L-Glutamate + 2 H+ + Phosphate | cytosol | 6.3.5.5 | WP_089760270.1 or WP_089765213.1 or (WP_089760270.1 and WP_089765213.1) | -